Organism: Mus musculus (translated from human by orthology)
Evidence: text mining, prediction, high-throughput screens or automatic expansion of pathway diagrams; not curated as such by hand

Text-mined or predicted regulation:
1. Transcription factors without a cited paper, each regulates transcription of [this gene product]: Ctcf, E2f4, Ets1, Stat1, Tfap2c [PAZAR, DoRothEA confidence D]; Hnf4a [ENCODE-proximal, PAZAR, DoRothEA confidence D]; Hnf4g, Myc, Srf [ENCODE-proximal]; Myb [RegNetwork, TRED, DoRothEA confidence D]

Target: Eef1b
Identifier: O70251
Protein name: Elongation factor 1-beta